Pyridoxal 5'-phosphate biosynthesis in Aspergillus nomiae NRRL 13137

Class: Cofactor biosynthesis. Proteins placed by automatic annotation (unreviewed entries).

Member: pyridoxal 5'-phosphate synthase (glutamine hydrolyzing) (EC 4.3.3.6). Genes: ANOM_010904 (A0A0L1IML3)
  aldehydo-D-ribose 5-phosphate + D-glyceraldehyde 3-phosphate + L-glutamine = pyridoxal 5'-phosphate + L-glutamate + phosphate + 3 H2O + H(+) [RHEA:31507]
